AGORA2 Lactobacillus gasseri ERR1203930: Aminosugar metabolism
Organism: Lactobacillus gasseri ERR1203930
12 reactions and 14 genes.
Reactions are grouped by the subsystem they have in other AGORA2 strains.

1. UDP-N-Acetylglucosamine Diphosphorylase (UAGDP), EC 2.7.7.23
   N-Acetyl-D-glucosamine 1-phosphate + H+ + UTP → Diphosphate + UDP-N-acetyl-alpha-D-glucosamine(2-)  (cytoplasm)
   Genes: ERR1203930.contigs.RAST.CDS.1268 and ERR1203930.contigs.RAST.CDS.1268

2. UDP-N-acetylglucosamine 2-epimerase (UAG2E), EC 5.1.3.14
   UDP-N-acetyl-alpha-D-glucosamine(2-) ⇌ UDP-N-acetyl-D-mannosamine  (cytoplasm)
   Genes: ERR1203930.contigs.RAST.CDS.1540

3. beta-1,4-N-acetylmannosaminyltransferase (UACMAMAT), EC 2.4.1.187
   UDP-N-acetyl-D-mannosamine + Undecaprenyl diphospho N-acetyl-glucosamine ⇌ N-Acetyl-beta-D-mannosaminyl-1,4-N-acetyl-D- glucosaminyldiphosphoundecaprenol + H+ + UDP  (cytoplasm)
   Genes: ERR1203930.contigs.RAST.CDS.358

4. UDP-N-acetyl-D-glucosamine 2-epimerase (Hydrolysis) (UAG2EMA), EC 3.2.1.183, 5.1.3.14, 5.1.3.7
   H2O + UDP-N-acetyl-alpha-D-glucosamine(2-) ⇌ N-acetyl-D-mannosamine + H+ + UDP  (cytoplasm)
   Genes: ERR1203930.contigs.RAST.CDS.1540

5. N-Acetyl-D-Mannosamine Kinase (AMANK), EC 2.7.1.60
   N-acetyl-D-mannosamine + ATP → N-acetyl-D-mannosamine 6-phosphate(2-) + ADP + H+  (cytoplasm)
   Genes: ERR1203930.contigs.RAST.CDS.1255

6. N-acetylmannosamine 6-phosphate epimerase (AMANAPEr), EC 5.1.3.9
   N-acetyl-D-mannosamine 6-phosphate(2-) ⇌ N-acetyl-D-glucosamine 6-phosphate(2-)  (cytoplasm)
   Genes: ERR1203930.contigs.RAST.CDS.820

7. N-Acetylglucosamine-6-Phosphate Deacetylase (AGDC), EC 3.5.1.25
   N-acetyl-D-glucosamine 6-phosphate(2-) + H2O → Acetate + D-Glucosamine 6-phosphate  (cytoplasm)
   Genes: ERR1203930.contigs.RAST.CDS.1172

8. Glucosamine-6-Phosphate Deaminase (G6PDA), EC 3.5.99.6
   D-Glucosamine 6-phosphate + H2O → D-Fructose 6-phosphate + Ammonium  (cytoplasm)
   Genes: ERR1203930.contigs.RAST.CDS.1018

9. Glutamine-Fructose-6-Phosphate Transaminase (GF6PTA), EC 2.6.1.16
   D-Fructose 6-phosphate + L-glutamine → D-Glucosamine 6-phosphate + L-glutamate  (cytoplasm)
   Genes: ERR1203930.contigs.RAST.CDS.1620

10. UDP-N-Acetylglucosamine 4-Epimerase (UAG4E), EC 5.1.3.7
   UDP-N-acetyl-alpha-D-glucosamine(2-) ⇌ UDP-N-acetyl-D-galactosamine(2-)  (cytoplasm)
   Genes: ERR1203930.contigs.RAST.CDS.376 or ERR1203930.contigs.RAST.CDS.838 or ERR1203930.contigs.RAST.CDS.36 or ERR1203930.contigs.RAST.CDS.714

11. UDP-N-acetylglucosamine 1-carboxyvinyltransferase (EC 2.5.1.7) (UAGCVT_r)
   Phosphoenolpyruvate + UDP-N-acetyl-alpha-D-glucosamine(2-) ⇌ phosphate + UDP-N-acetyl-3-O-(1-carboxyvinyl)-D-glucosamine  (cytoplasm)
   Genes: ERR1203930.contigs.RAST.CDS.1284

12. UDPgalactopyranose mutase (UDPGALM), EC 5.4.99.9
   UDP-D-galactose(2-) → UDP-D-galacto-1,4-furanose  (cytoplasm)
   Genes: ERR1203930.contigs.RAST.CDS.531